Riboflavin biosynthesis in Spirosoma oryzae

Class: Cofactor biosynthesis. Proteins placed by automatic annotation (unreviewed entries).

Sub-pathway: 2-hydroxy-3-oxobutyl phosphate from D-ribulose 5-phosphate
Step 1 of 1: 3,4-dihydroxy-2-butanone-4-phosphate synthase (EC 4.1.99.12); GTP cyclohydrolase II (EC 3.5.4.25). Genes: ribBA (CLV58_102239, A0A2T0TIG7)
  D-ribulose 5-phosphate = (2S)-2-hydroxy-3-oxobutyl phosphate + formate + H(+) [RHEA:18457]
  GTP + 4 H2O = 2,5-diamino-6-hydroxy-4-(5-phosphoribosylamino)-pyrimidine + formate + 2 phosphate + 3 H(+) [RHEA:23704]

Sub-pathway: 5-amino-6-(D-ribitylamino)uracil from GTP
Step 2 of 4: diaminohydroxyphosphoribosylaminopyrimidine deaminase (EC 3.5.4.26); 5-amino-6-(5-phosphoribosylamino)uracil reductase (EC 1.1.1.193). Genes: CLV58_111136 (A0A2T0SUL7)
  2,5-diamino-6-hydroxy-4-(5-phosphoribosylamino)-pyrimidine + H2O + H(+) = 5-amino-6-(5-phospho-D-ribosylamino)uracil + NH4(+) [RHEA:21868]
  5-amino-6-(5-phospho-D-ribitylamino)uracil + NADP(+) = 5-amino-6-(5-phospho-D-ribosylamino)uracil + NADPH + H(+) [RHEA:17845]

Sub-pathway: riboflavin from 2-hydroxy-3-oxobutyl phosphate and 5-amino-6-(D-ribitylamino)uracil
Step 1 of 2: 6,7-dimethyl-8-ribityllumazine synthase (EC 2.5.1.78). Genes: ribH (CLV58_12167, A0A2T0SGN6)
  (2S)-2-hydroxy-3-oxobutyl phosphate + 5-amino-6-(D-ribitylamino)uracil = 6,7-dimethyl-8-(1-D-ribityl)lumazine + phosphate + 2 H2O + H(+) [RHEA:26152]
